Molybdopterin biosynthesis in Streptomyces bauhiniae

Class: Cofactor biosynthesis. Proteins placed by automatic annotation (unreviewed entries).

Member: molybdopterin molybdotransferase (EC 2.10.1.1). Genes: E5083_23535 (A0A4Z1CXN9), E5083_21060 (A0A4Z1CZX5), E5083_06055 (A0A4Z1DAX5)
  adenylyl-molybdopterin + molybdate = Mo-molybdopterin + AMP + H(+) [RHEA:35047]
Member: GTP 3',8-cyclase (EC 4.1.99.22). Genes: moaA (E5083_10190, A0A4Z1D6L5), moaA (E5083_06045, A0A4Z1D9B3)
  GTP + AH2 + S-adenosyl-L-methionine = (8S)-3',8-cyclo-7,8-dihydroguanosine 5'-triphosphate + 5'-deoxyadenosine + L-methionine + A + H(+) [RHEA:49576]
Member: cyclic pyranopterin monophosphate synthase (EC 4.6.1.17). Genes: moaC (E5083_23530, A0A4Z1CXA7)
  (8S)-3',8-cyclo-7,8-dihydroguanosine 5'-triphosphate = cyclic pyranopterin phosphate + diphosphate [RHEA:49580]
Other members. Genes: E5083_23525 (A0A4Z1CXU5)
